One subsystem of EMBL GEMs Thermoflexibacter ruber GEY DSM 9560, a genome-scale metabolic model of Thermoflexibacter ruber GEY DSM 9560: 3 reactions and 2 genes.
The model file names no subsystems; reactions are grouped by the subsystem or pathway that their identifiers have in BiGG, VMH, KEGG or MetaCyc, so a group may be only a fragment of its pathway.

reaction | equation | compartment | EC | gene rule | PMID
Glycine C acetyltransferase  irreversible | L-2-Amino-3-oxobutanoate + CoA => Acetyl-CoA + Glycine | cytosol | 2.3.1.37 | WP_091548816.1 | -
L-allo-Threonine Aldolase | L-Allo-threonine => Acetaldehyde + Glycine | cytosol | 4.1.2.5 | WP_091539271.1 | -
Threonine aldolase | L-Threonine => Acetaldehyde + Glycine | cytosol | 4.1.2.5 | WP_091539271.1 | -

Genes: WP_091548816.1, WP_091539271.1

Subsystem: Glycine, serine, alanine, and threonine metabolism